Fatty acid biosynthesis (unsaturated) in Caenorhabditis elegans
Subsystem of Worm-GEM, a genome-scale metabolic model of Caenorhabditis elegans, version 2.1.0. It holds 32 reactions and 10 genes.

- H+ + malonyl-CoA + oleoyl-CoA => 3-oxo-11-cis-eicosenoyl-CoA + CO2 + CoA in the cytosol. very-long-chain 3-oxoacyl-CoA synthase (malonyl-CoA) (EC 2.3.1.199), encoded by elo-3. PMID 10970790.
- 3-oxo-11-cis-eicosenoyl-CoA + H+ + NADPH => 3(S)-hydroxy-11-cis-eicosenoyl-CoA + NADP+ in the cytosol. hydroxysteroid 17-beta dehydrogenase (3-oxo-11-cis-eicosenoyl-CoA) (EC 1.1.1.330), encoded by let-767 or stdh-1 or stdh-2 or stdh-3 or stdh-4. PMID 10970790.
- 3(S)-hydroxy-11-cis-eicosenoyl-CoA => H2O + trans,cis-2,11-eicosadienoyl-CoA in the cytosol. very-long-chain (3R)-3-hydroxyacyl-CoA dehydratase (EC 4.2.1.134), encoded by R10E4.9 or T20D3.6 or hpo-8. PMID 10970790.
- H+ + NADPH + trans,cis-2,11-eicosadienoyl-CoA => (11Z)-eicosenoyl-CoA + NADP+ in the cytosol. very-long-chain enoyl-CoA reductase (trans,cis-2,11-eicosadienoyl-CoA) (EC 1.3.1.93), encoded by art-1. PMID 10970790.
- (11Z)-eicosenoyl-CoA + H+ + malonyl-CoA => 3-oxo-13cis-docosenoyl-CoA + CO2 + CoA in the cytosol. very-long-chain 3-oxoacyl-CoA synthase ((11Z)-eicosenoyl-CoA) (EC 2.3.1.199), encoded by elo-3. PMID 10970790.
- 3-oxo-13cis-docosenoyl-CoA + H+ + NADPH => 3(S)-hydroxy-13-cis-docosenoyl-CoA + NADP+ in the cytosol. hydroxysteroid 17-beta dehydrogenase (3-oxo-13cis-docosenoyl-CoA) (EC 1.1.1.330), encoded by let-767 or stdh-1 or stdh-2 or stdh-3 or stdh-4. PMID 10970790.
- 3(S)-hydroxy-13-cis-docosenoyl-CoA => H2O + trans,cis-2,13-docosadienoyl-CoA in the cytosol. very-long-chain (3R)-3-hydroxyacyl-CoA dehydratase (EC 4.2.1.134), encoded by R10E4.9 or T20D3.6 or hpo-8. PMID 10970790.
- H+ + NADPH + trans,cis-2,13-docosadienoyl-CoA => (13Z)-docosenoyl-CoA + NADP+ in the cytosol. very-long-chain enoyl-CoA reductase (trans,cis-2,13-docosadienoyl-CoA) (EC 1.3.1.93), encoded by art-1. PMID 10970790.
- (13Z)-docosenoyl-CoA + H+ + malonyl-CoA => 3-oxo-cis-15-tetracosaenoyl-CoA + CO2 + CoA in the cytosol. very-long-chain 3-oxoacyl-CoA synthase ((13Z)-docosenoyl-CoA) (EC 2.3.1.199), encoded by elo-3. PMID 10970790.
- 3-oxo-cis-15-tetracosaenoyl-CoA + H+ + NADPH => 3(S)-hydroxy-cis-15-tetracosaenoyl-CoA + NADP+ in the cytosol. hydroxysteroid 17-beta dehydrogenase (3-oxo-cis-15-tetracosaenoyl-CoA) (EC 1.1.1.330), encoded by let-767 or stdh-1 or stdh-2 or stdh-3 or stdh-4. PMID 10970790.
- 3(S)-hydroxy-cis-15-tetracosaenoyl-CoA => H2O + trans,cis-2,15-tetracosadienoyl-CoA in the cytosol. very-long-chain (3R)-3-hydroxyacyl-CoA dehydratase (3(S)-hydroxy-cis-15...) (EC 4.2.1.134), encoded by R10E4.9 or T20D3.6 or hpo-8. PMID 10970790.
- H+ + NADPH + trans,cis-2,15-tetracosadienoyl-CoA => (15Z)-tetracosenoyl-CoA + NADP+ in the cytosol. very-long-chain enoyl-CoA reductase (trans,cis-2,15-tetracosadienoyl-CoA) (EC 1.3.1.93), encoded by art-1. PMID 10970790.
- (15Z)-tetracosenoyl-CoA + H+ + malonyl-CoA => 3-oxo-hexacosenoyl-CoA + CO2 + CoA in the cytosol. very-long-chain 3-oxoacyl-CoA synthase ((15Z)-tetracosenoyl-CoA) (EC 2.3.1.199), encoded by elo-3. PMID 10970790.
- 3-oxo-hexacosenoyl-CoA + H+ + NADPH => 3(S)-hydroxy-hexacosenoyl-CoA + NADP+ in the cytosol. hydroxysteroid 17-beta dehydrogenase (3-oxo-hexacosenoyl-CoA) (EC 1.1.1.330), encoded by let-767 or stdh-1 or stdh-2 or stdh-3 or stdh-4. PMID 10970790.
- 3(S)-hydroxy-hexacosenoyl-CoA => H2O + trans,cis-2,17-hexacosadienoyl-CoA in the cytosol. very-long-chain (3R)-3-hydroxyacyl-CoA dehydratase (EC 4.2.1.134), encoded by R10E4.9 or T20D3.6 or hpo-8. PMID 10970790.
- H+ + NADPH + trans,cis-2,17-hexacosadienoyl-CoA => hexacosenoyl-CoA + NADP+ in the cytosol. very-long-chain enoyl-CoA reductase (trans,cis-2,17-hexacosadienoyl-CoA) (EC 1.3.1.93), encoded by art-1. PMID 10970790.
- cis-vaccenoyl-CoA + H+ + malonyl-CoA => 3-oxo-13-cis-eicosenoyl-CoA + CO2 + CoA in the cytosol. very-long-chain 3-oxoacyl-CoA synthase (cis-vaccenoyl-CoA) (EC 2.3.1.199), encoded by elo-3. PMID 10970790.
- 3-oxo-13-cis-eicosenoyl-CoA + H+ + NADPH => 3(S)-hydroxy-13-cis-eicosenoyl-CoA + NADP+ in the cytosol. hydroxysteroid 17-beta dehydrogenase (3-oxo-13-cis-eicosenoyl-CoA) (EC 1.1.1.330), encoded by let-767 or stdh-1 or stdh-2 or stdh-3 or stdh-4. PMID 10970790.
- 3(S)-hydroxy-13-cis-eicosenoyl-CoA => H2O + trans,cis-2,13-eicosadienoyl-CoA in the cytosol. very-long-chain (3R)-3-hydroxyacyl-CoA dehydratase (EC 4.2.1.134), encoded by R10E4.9 or T20D3.6 or hpo-8. PMID 10970790.
- H+ + NADPH + trans,cis-2,13-eicosadienoyl-CoA => (13Z)-eicosenoyl-CoA + NADP+ in the cytosol. very-long-chain enoyl-CoA reductase (trans,cis-2,13-eicosadienoyl-CoA) (EC 1.3.1.93), encoded by art-1. PMID 10970790.
- (7Z)-octadecenoyl-CoA + H+ + malonyl-CoA => 3-oxo-9-cis-eicosenoyl-CoA + CO2 + CoA in the cytosol. very-long-chain 3-oxoacyl-CoA synthase ((7Z)-octadecenoyl-CoA) (EC 2.3.1.199), encoded by elo-3. PMID 10970790.
- 3-oxo-9-cis-eicosenoyl-CoA + H+ + NADPH => 3(S)-hydroxy-9-cis-eicosenoyl-CoA + NADP+ in the cytosol. hydroxysteroid 17-beta dehydrogenase (3-oxo-9-cis-eicosenoyl-CoA) (EC 1.1.1.330), encoded by let-767 or stdh-1 or stdh-2 or stdh-3 or stdh-4. PMID 10970790.
- 3(S)-hydroxy-9-cis-eicosenoyl-CoA => H2O + trans,cis-2,9-eicosadienoyl-CoA in the cytosol. very-long-chain (3R)-3-hydroxyacyl-CoA dehydratase (EC 4.2.1.134), encoded by R10E4.9 or T20D3.6 or hpo-8. PMID 10970790.
- H+ + NADPH + trans,cis-2,9-eicosadienoyl-CoA => 9-eicosenoyl-CoA + NADP+ in the cytosol. very-long-chain enoyl-CoA reductase (trans,cis-2,9-eicosadienoyl-CoA) (EC 1.3.1.93), encoded by art-1. PMID 10970790.
- 9-eicosenoyl-CoA + H+ + malonyl-CoA => 3-oxo-11cis-docosenoyl-CoA + CO2 + CoA in the cytosol. very-long-chain 3-oxoacyl-CoA synthase (9-eicosenoyl-CoA) (EC 2.3.1.199), encoded by elo-3. PMID 10970790.
- 3-oxo-11cis-docosenoyl-CoA + H+ + NADPH => 3(S)-hydroxy-11-cis-docosenoyl-CoA + NADP+ in the cytosol. hydroxysteroid 17-beta dehydrogenase (3-oxo-11cis-docosenoyl-CoA) (EC 1.1.1.330), encoded by let-767 or stdh-1 or stdh-2 or stdh-3 or stdh-4. PMID 10970790.
- 3(S)-hydroxy-11-cis-docosenoyl-CoA => H2O + trans,cis-2,11-docosadienoyl-CoA in the cytosol. very-long-chain (3R)-3-hydroxyacyl-CoA dehydratase (EC 4.2.1.134), encoded by R10E4.9 or T20D3.6 or hpo-8. PMID 10970790.
- H+ + NADPH + trans,cis-2,11-docosadienoyl-CoA => (11Z)-docosenoyl-CoA + NADP+ in the cytosol. very-long-chain enoyl-CoA reductase (trans,cis-2,11-docosadienoyl-CoA) (EC 1.3.1.93), encoded by art-1. PMID 10970790.
- (6Z,9Z)-octadecadienoyl-CoA + H+ + malonyl-CoA => 3-oxo-eicosadienoyl-CoA + CO2 + CoA in the cytosol. very-long-chain 3-oxoacyl-CoA synthase ((6Z,9Z)-octadecadienoyl-CoA) (EC 2.3.1.199), encoded by elo-3. PMID 10970790.
- 3-oxo-eicosadienoyl-CoA + H+ + NADPH => 3(S)-hydroxy-3-oxo-eicosadienoyl-CoA + NADP+ in the cytosol. hydroxysteroid 17-beta dehydrogenase (3-oxo-eicosadienoyl-CoA) (EC 1.1.1.330), encoded by let-767 or stdh-1 or stdh-2 or stdh-3 or stdh-4. PMID 10970790.
- 3(S)-hydroxy-3-oxo-eicosadienoyl-CoA => H2O + trans,cis-2,8,11-eicosatrienoyl-CoA in the cytosol. very-long-chain (3R)-3-hydroxyacyl-CoA dehydratase (EC 4.2.1.134), encoded by R10E4.9 or T20D3.6 or hpo-8. PMID 10970790.
- H+ + NADPH + trans,cis-2,8,11-eicosatrienoyl-CoA => (8Z,11Z)-eicosadienoyl-CoA + NADP+ in the cytosol. very-long-chain enoyl-CoA reductase (trans,cis-2,8,11-eicosatrienoyl-CoA) (EC 1.3.1.93), encoded by art-1. PMID 10970790.

Genes: elo-3, let-767, stdh-1, stdh-2, stdh-3, stdh-4, R10E4.9, T20D3.6, hpo-8, art-1